One subsystem of EMBL GEMs Kitasatospora purpeofusca NRRL B 1817, a genome-scale metabolic model of Kitasatospora purpeofusca NRRL B 1817: 3 reactions and 4 genes.
The model file names no subsystems; reactions are grouped by the subsystem or pathway that their identifiers have in BiGG, VMH, KEGG or MetaCyc, so a group may be only a fragment of its pathway.

- NADP+ + Reduced ferredoxin <=> H+ + NADPH + Oxidized ferredoxin in the cytosol. FRDO (EC 1.18.1.2), encoded by WP_030393514.1 and WP_051755312.1.
- D-Lactate + Menaquinone 6 => Pyruvate + Menaquinol 6 in the cytosol. LDH D1, encoded by WP_078880480.1.
- H+ + NADPH + Menaquinone 6 => NADP+ + Menaquinol 6 in the cytosol. NADPHQR, encoded by WP_030391723.1.

Subsystem: Respiratory chain